Glycerophospholipid metabolism - Mycolicibacter hiberniae
KEGG pathway mhib00564
Organism: Mycolicibacter hiberniae (Prokaryotes > Bacteria > Actinomycetota > Mycolicibacter)
Projected from a reference pathway through KEGG orthologs, so not all of it need apply to this organism.
Class: Metabolism > Lipid metabolism

## Phosphatidylethanolamine (PE) biosynthesis, PA => PS => PE (module M00093, complete in this genome)
(1) Phosphatidate => CDP-diacylglycerol. CTP + Phosphatidate <=> Diphosphate + CDP-diacylglycerol (R01799, EC 2.7.7.41). Catalysed by phosphatidate cytidylyltransferase: cdsA (MHIB_20390).
(2) CDP-diacylglycerol => Phosphatidylserine. CDP-diacylglycerol + L-Serine <=> CMP + Phosphatidylserine (R01800, EC 2.7.8.8). Catalysed by CDP-diacylglycerol---serine O-phosphatidyltransferase: pssA (MHIB_39440).
(3) Phosphatidylserine => Phosphatidylethanolamine. Phosphatidylserine <=> Phosphatidylethanolamine + CO2 (R02055, EC 4.1.1.65). Catalysed by phosphatidylserine decarboxylase: psd (MHIB_39450).

## Further reactions
- 1,2-Diacyl-sn-glycerol => Phosphatidate. ATP + 1,2-Diacyl-sn-glycerol <=> ADP + Phosphatidate (R02240, EC 2.7.1.107). Catalysed by diacylglycerol kinase (ATP): MHIB_10780.
- sn-Glycero-3-phosphocholine => sn-Glycerol 3-phosphate + Choline. sn-Glycero-3-phosphocholine + H2O <=> Choline + sn-Glycerol 3-phosphate (R01030, EC 3.1.4.46). Catalysed by glycerophosphoryl diester phosphodiesterase: MHIB_31320, MHIB_34700.
- sn-Glycerol 3-phosphate <=> Glycerone phosphate. sn-Glycerol 3-phosphate + NAD+ <=> Glycerone phosphate + NADH + H+ (R00842, EC 1.1.1.94). Catalysed by glycerol-3-phosphate dehydrogenase (NAD(P)+): gpsA2 (MHIB_00590), gpsA (MHIB_21170).
- 1-Acyl-sn-glycerol 3-phosphate => Phosphatidate. Phosphatidate + CoA <=> 1-Acyl-sn-glycerol 3-phosphate + Acyl-CoA (R02241, EC 2.3.1.51). Catalysed by 1-acyl-sn-glycerol-3-phosphate acyltransferase: MHIB_11660.
- sn-Glycerol 3-phosphate <=> Glycerone phosphate. sn-Glycerol 3-phosphate + NADP+ <=> Glycerone phosphate + NADPH + H+ (R00844, EC 1.1.1.94). Catalysed by glycerol-3-phosphate dehydrogenase (NAD(P)+): gpsA2, gpsA.
- sn-Glycerol 3-phosphate <=> Glycerone phosphate. sn-Glycerol 3-phosphate + FAD <=> Glycerone phosphate + FADH2 (R00848, EC 1.1.5.3). Catalysed by glycerol-3-phosphate dehydrogenase: glpD1 (MHIB_10810), glpD2 (MHIB_25430).
- sn-Glycerol 3-phosphate => 1-Acyl-sn-glycerol 3-phosphate. sn-Glycerol 3-phosphate + Acyl-CoA <=> 1-Acyl-sn-glycerol 3-phosphate + CoA (R00851, EC 2.3.1.15). Catalysed by glycerol-3-phosphate O-acyltransferase: plsB (MHIB_08780).
- sn-Glycero-3-phosphoethanolamine => Ethanolamine + sn-Glycerol 3-phosphate. sn-Glycero-3-phosphoethanolamine + H2O <=> Ethanolamine + sn-Glycerol 3-phosphate (R01470, EC 3.1.4.46). Catalysed by glycerophosphoryl diester phosphodiesterase: MHIB_31320, MHIB_34700.
- CDP-diacylglycerol => Phosphatidylglycerophosphate. CDP-diacylglycerol + sn-Glycerol 3-phosphate <=> CMP + Phosphatidylglycerophosphate (R01801, EC 2.7.8.5). Catalysed by CDP-diacylglycerol---glycerol-3-phosphate 3-phosphatidyltransferase: pgsA_2 (MHIB_19410).
- CDP-diacylglycerol + Phosphatidylglycerol => Cardiolipin. Phosphatidylglycerol + CDP-diacylglycerol <=> Cardiolipin + CMP (R02030, EC 2.7.8.41). Catalysed by cardiolipin synthase (CMP-forming): MHIB_13930.

## Modules complete in this genome
- Phosphatidylethanolamine (PE) biosynthesis, PA => PS => PE (M00093)
